EMBL GEMs Photobacterium galatheae S2753, a genome-scale metabolic model of Photobacterium galatheae S2753: subsystems with one or two reactions
The model file names no subsystems; reactions are grouped by the subsystem or pathway that their identifiers have in BiGG, VMH, KEGG or MetaCyc, so a group may be only a fragment of its pathway.

Benzoate degradation
- CoA + 3-Oxoadipyl-CoA → Acetyl-CoA + Succinyl-CoA in the cytosol. 3-oxoadipyl-CoA thiolase (EC 2.3.1.174), encoded by WP_036754247.1.

Urea cycle and metabolism of amino groups
- 4-Aminobutanal + H2O + NADP+ → 4-Aminobutanoate + 2 H+ + NADPH in the cytosol. 4-Aminobutyraldehyde:NAD+ oxidoreductase (EC 1.2.1.3), encoded by WP_036752104.1.

Purine metabolism
- 5-Amino-1-(5-Phospho-D-ribosyl)imidazole-4-carboxamide + ATP + Formate → ADP + 5-Formamido-1-(5-phospho-D-ribosyl)imidazole-4-carboxamide + Phosphate in the cytosol. AICART2 (EC 6.3.4.23), no gene assigned.

IMP Biosynthesis
- 5-amino-1-(5-phospho-D-ribosyl)imidazole + CO2 ⇌ 5-amino-1-(5-phospho-D-ribosyl)imidazole-4-carboxylate + H+ in the cytosol. Phosphoribosylaminoimidazole carboxylase (EC 4.1.1.21), encoded by WP_036752606.1 and WP_036752609.1.

TCA cycle
- NAD+ + Dihydrolipoamide → H+ + NADH + Lipoamide in the cytosol. Pyruvate dehydrogenase (dihydrolipoamide dehydrogenase) reversible (EC 1.8.1.4), encoded by WP_036754617.1.
- 2-Oxoglutarate + H+ + Lipoamide ⇌ CO2 + S Succinyldihydrolipoamide in the cytosol. Oxoglutarate dehydrogenase (lipoamide) (EC 1.2.4.2), no gene assigned.

Glycine, serine and threonine metabolism
- Betaine aldehyde + H2O + NAD+ → Glycine betaine + 2 H+ + NADH in the cytosol. Betaine-aldehyde dehydrogenase (EC 1.2.1.8), encoded by WP_036747970.1.

Alternate Carbon and Nitrogen source, Amines and Polyamines Metabolism
- Betaine aldehyde + H2O + NADP+ → Glycine betaine + 2 H+ + NADPH in the cytosol. Betaine-aldehyde dehydrogenase (EC 1.2.1.8), encoded by WP_036747970.1.

Cellulose Metabolism
- Phosphate + Cellobiose ⇌ D-Glucose 1-phosphate + D-Glucose in the cytosol. Cellobiose phosphorylase (EC 2.4.1.20), no gene assigned.

Other Amino Acid Metabolism
- Choline + NAD+ → Betaine aldehyde + H+ + NADH in the cytosol. Choline dehydrogenase (EC 1.1.1.1), encoded by WP_036747988.1 or WP_036748180.1.

Nucleotides
- CMP + CTP ⇌ 2 CDP in the cytosol. Adenylate kinase, encoded by WP_036748781.1.
- CTP + DCMP ⇌ CDP + DCDP in the cytosol. Adenylate kinase, encoded by WP_036748781.1.

UTP/CTP de novo Synthesis
- (S)-Dihydroorotate + Menaquinone 6 ⇌ Orotate + Menaquinol 6 in the cytosol. DHORD3 (EC 1.3.3.1), no gene assigned.

Riboflavin metabolism
- GTP + 3 H2O → Formate + 2 H+ + Diphosphate + 2 5 Diamino 6 hydroxy 4 5 phosphoribosylamino pyrimidine in the cytosol. GTP cyclohydrolase II, encoded by WP_036749962.1 or WP_036752254.1.
- H+ + H2O + 2 5 Diamino 6 hydroxy 4 5 phosphoribosylamino pyrimidine → 5-Amino-6-(5'-phosphoribosylamino)uracil + Ammonium in the cytosol. Diaminohydroxyphosphoribosylaminopyrimidine deaminase, no gene assigned.

Valine, leucine and isoleucine degradation
- H2O + 2-Methylprop-2-enoyl-CoA → (S)-3-Hydroxyisobutyryl-CoA in the cytosol. 3-hydroxyacyl-CoA dehydratase (3-hydroxyisobutyryl-CoA) (mitochondria) (EC 4.2.1.17), no gene assigned.

Methane metabolism
- Formate + NAD+ → CO2 + NADH in the cytosol. Formate dehydrogenase (EC 1.2.1.2), encoded by WP_036754964.1 and WP_036755010.1.

Wood Ljungadhl Pathway
- CO2 + H+ + Ferredoxin (reduced form 4:2) → Formate + Ferredoxin (oxidized form 4:2) in the cytosol. Formate Dehydrogenase(Ferredoxin dependent), encoded by WP_036752491.1.

Energy Metabolism
- 2 Fe3+ [extracellular space] + Ubiquinol [cytosol] → 2 Fe2+ [extracellular space] + 2 H+ [extracellular space] + Ubiquinone [cytosol]. Quinon:iron(III) oxidoreductase, no gene assigned.

Iron uptake and metabolism
- 2 Flavodoxin semi oxidized + NADPH → 2 Flavodoxin reduced + H+ + NADP+ in the cytosol. Flavodoxin reductase (NADPH), encoded by (WP_036748804.1 and WP_036754680.1) or (WP_036754680.1 and WP_036755217.1).

Photosynthesis
- H+ + NADP+ + 2 Reduced ferredoxin ⇌ NADPH + 2 Oxidized ferredoxin in the cytosol. Ferredoxin---NADP+ reductase (EC 1.18.1.2), no gene assigned.

Glyoxylate Metabolism
- 2 Glyoxylate + H+ → 2-Hydroxy-3-oxopropanoate + CO2 in the cytosol. Glyoxalate carboligase (EC 4.1.1.47), encoded by WP_036750660.1.
- ATP + (R)-Glycerate → 3-Phospho-D-glycerate + ADP + H+ in the cytosol. Glycerate kinase (EC 2.7.1.31), encoded by WP_036749535.1.

Glyoxylate and dicarboxylate metabolism
- Glycolate + O2 → Glyoxylate + Hydrogen peroxide in the cytosol. Glycolate oxidase (EC 1.1.3.15), encoded by WP_036754878.1.
- Glyoxylate + H2O + NAD+ → 2 H+ + NADH + Oxalate in the cytosol. Glyoxylate oxidase, encoded by WP_036752104.1.

Calvin cycle/Pentose phosphate pathway
- (R)-S-Lactoylglutathione ⇌ Reduced glutathione + Methylglyoxal in the cytosol. Glyoxalase I; Ni-dependent (EC 4.4.1.5), no gene assigned.

Glutathione metabolism
- 2 Reduced glutathione + Hydrogen peroxide → Oxidized glutathione + 2 H2O in the cytosol. Glutathione peridoxase (EC 1.11.1.9), encoded by WP_036753384.1 or WP_036755769.1.

Putative Transporters
- 3-hydroxycinnamic acid [extracellular space] + H+ [extracellular space] ⇌ 3-hydroxycinnamic acid [cytosol] + H+ [cytosol]. 3-hydroxycinnamic acid transport via proton symport, reversible, no gene assigned.
- H+ [extracellular space] + Phenylpropanoate [extracellular space] ⇌ H+ [cytosol] + Phenylpropanoate [cytosol]. 3-phenylpropionate transport via proton symport, reversible, encoded by WP_036751283.1.

Butanoate metabolism
- CO2 + H2O ⇌ H+ + Bicarbonate in the cytosol. HCO3 equilibration reaction (EC 4.2.1.1), encoded by WP_036749512.1 (can also be spontaneous).

Terpenoid backbone biosynthesis
- Hydroxymethylglutaryl CoA → Acetoacetate + Acetyl-CoA in the cytosol. Hydroxymethylglutaryl-CoA lyase (EC 4.1.3.4), encoded by WP_036751807.1.

Central Metabolism
- Myo-Inositol + NAD+ → H+ + NADH + 2-Inosose in the cytosol. Inositol 2-dehydrogenase (EC 1.1.1.18), encoded by WP_036754773.1.
- Acetoacetate + Succinyl-CoA → Acetoacetyl-CoA + Succinate in the cytosol. 3-oxoacid CoA-transferase (Succinyl-CoA: acetoacetate) (EC 2.8.3.5), encoded by WP_036751376.1.

Pyrimidine metabolism
- Cytidine + ITP → CMP + H+ + IDP in the cytosol. ITP:cytidine 5'-phosphotransferase (EC 2.7.1.48), encoded by WP_036748051.1.
- ITP + Uridine → H+ + IDP + UMP in the cytosol. Uridine kinase (ITP:Uridine) (EC 2.7.1.48), encoded by WP_036748051.1.

Respiratory chain
- D-Lactate + Menaquinone 6 → Pyruvate + Menaquinol 6 in the cytosol. LDH D1, encoded by WP_036753207.1.

Nucleotide Metabolism
- H+ + H2O + 5-Methylcytosine ⇌ Ammonium + Thymine in the cytosol. 5-Methylcytosine aminohydrolase (EC 3.5.4.1), encoded by WP_081819601.1.

Polyprenyl Metabolism
- 2-C-methyl-D-erythritol 2,4-cyclodiphosphate + H+ → 1-hydroxy-2-methyl-2-(E)-butenyl 4-diphosphate + H2O in the cytosol. 2C-methyl-D-erythritol 2,4 cyclodiphosphate dehydratase, encoded by WP_036751552.1.

Propanoate metabolism
- CoA + NAD+ + (S)-Methylmalonate semialdehyde → CO2 + NADH + Propanoyl-CoA in the cytosol. (S)-Methylmalonate semialdehyde:NAD+ oxidoreductase (CoA-propanoylating) (EC 1.2.1.27), encoded by WP_036751801.1.

Other
- H+ + Ammonia ⇌ Ammonium in the cytosol. Ammomnium proton dissociation, spontaneous (no gene).

Biomass and maintenance functions
- ATP + H2O → ADP + H+ + Phosphate in the cytosol. Nucleoside-triphosphatase (ATP) (EC 3.6.4.9), encoded by WP_036750862.1 or WP_036751535.1 or WP_036755303.1 or WP_051641935.1.
- ATP + H2O → ADP + H+ + Phosphate in the cytosol. ATP maintenance requirement (EC 3.6.1.15, 3.6.1.3, 3.6.1.5), spontaneous (no gene).

Nitrite metabolism
- Nitrate + Reduced thioredoxin → H2O + Nitrite + Oxidized thioredoxin in the cytosol. NTRARz, encoded by WP_036751502.1.

Aromatic Acid Breakdown
- Phenylacetic acid [extracellular space] ⇌ Phenylacetic acid [periplasm]. Phenylacetic acid transport via outer membrane porin, encoded by WP_036749932.1 or WP_036753485.1.

Respiration
- ATP + Diphosphate → ADP + Inorganic triphosphate in the cytosol. Polyphosphate kinase, encoded by WP_036751490.1 or WP_036751623.1.
- ATP + Phosphate → ADP + Diphosphate in the cytosol. Polyphosphate kinase, encoded by WP_036751490.1 or WP_036751623.1.

Vitamins and Cofactor Biosynthesis
- D-4'-Phosphopantothenate + CTP + L-Cysteine → N-((R)-4-Phosphopantothenoyl)-L-cysteine + CDP + H+ + Phosphate in the cytosol. Phosphopantothenate-cysteine ligase (EC 6.3.2.5), encoded by WP_036756848.1.

CoA Biosynthesis
- D-4'-Phosphopantothenate + ATP + L-Cysteine → N-((R)-4-Phosphopantothenoyl)-L-cysteine + AMP + H+ + Diphosphate in the cytosol. 4'-Phosphopantothenate:L-cysteine ligase (EC 6.3.2.5), encoded by WP_036756848.1.

Redox Metabolism
- Hydrogen peroxide + Methanol → Formaldehyde + 2 H2O in the cytosol. Peroxidase (multiple substrates) (EC 1.11.1.7), encoded by WP_036754949.1.

Starch metabolism
- 399 H2O + Pullulan (n=1200 repeat units, alpha-1,4 and alph-1,6 bounds) → 400 Maltotriose in the extracellular space. Pullulane hydrolysis by alpha-1,6 pullulanase and ?, encoded by WP_036748130.1.

Vitamin B6 metabolism
- O2 + Pyridoxine → Hydrogen peroxide + Pyridoxal in the cytosol. Pyridoxine oxidase (EC 1.4.3.5), encoded by WP_051642167.1.

Alternate Carbon source
- H2O + Raffinose → D-Fructose + Melibiose in the periplasm. Raffinose hydrolase (EC 3.2.1.26), no gene assigned.

Glycogen and sucrose metabolism
- D-Fructose 6-phosphate + UDPglucose → H+ + Sucrose 6-phosphate + UDP in the cytosol. Sucrose phosphate synthase (EC 2.4.1.14), encoded by WP_081819506.1.

Oxidoreduction of electron transfer metabolites
- H+ + NADPH + Succinyl-CoA ⇌ CoA + NADP+ + Succinic semialdehyde in the cytosol. Succinyl-coA reductase (NADPH) (EC 1.2.1.76), encoded by WP_036750721.1.

SUCC transport
- ATP [cytosol] + H2O [cytosol] + Succinate [extracellular space] → ADP [cytosol] + H+ [cytosol] + Phosphate [cytosol] + Succinate [cytosol]. Succinate transport via ABC system, encoded by WP_036752239.1.

Phosphate and sulfur
- 4 H+ + 3 NADPH + Sulfite → 3 H2O + Hydrogen sulfide + 3 NADP+ in the cytosol. Sulfite reductase  NADPH2 (EC 1.8.1.2), encoded by WP_036751208.1.

Cofactor and Prosthetic Group Metabolism
- Hydrogen peroxide + Reduced thioredoxin → 2 H2O + Oxidized thioredoxin in the cytosol. Hydrogen peroxide reductase (thioredoxin) (EC 1.11.1.16), encoded by (WP_036750451.1 and WP_036753112.1) or (WP_036753112.1 and WP_036757470.1).

Thiamine metabolism
- H2O + Thiamin → 4-Amino-5-hydroxymethyl-2-methylpyrimidine + 4-Methyl-5-(2-hydroxyethyl)-thiazole + H+ in the cytosol. Thiaminase (EC 3.5.99.2), no gene assigned.

Tryptophan metabolism
- 2-Oxoglutarate + L-Tryptophan ⇌ L-Glutamate + Indolepyruvate in the cytosol. Tryptophan transaminase (EC 2.6.1.27), encoded by WP_036750487.1 or WP_036750754.1 or WP_036754566.1.

Nucleotides and nucleic acids
- 2 H2O + O2 + Urate → Allantoin + CO2 + Hydrogen peroxide in the cytosol. Uricase (EC 1.7.3.3), encoded by WP_036750706.1 or WP_036750809.1.